Organism: Nitrospirillum viridazoti CBAmc. Proteins placed by automatic annotation (unreviewed entries).

Sub-pathway: cob(II)yrinate a,c-diamide from sirohydrochlorin (anaerobic route)
Step 6 of 10: cobalt-precorrin-5B (C(1))-methyltransferase (EC 2.1.1.195). Genes: cbiD (Y958_29255, A0A248K264)
  Co-precorrin-5B + S-adenosyl-L-methionine = Co-precorrin-6A + S-adenosyl-L-homocysteine [RHEA:26285]
Step 10 of 10: cobyrinate a,c-diamide synthase (glutamine-hydrolyzing) (EC 6.3.5.11). Genes: cbiA (Y958_29245, A0A248K2W0)
  cob(II)yrinate + 2 L-glutamine + 2 ATP + 2 H2O = cob(II)yrinate a,c diamide + 2 L-glutamate + 2 ADP + 2 phosphate + 2 H(+) [RHEA:26289]

Sub-pathway: adenosylcobalamin from cob(II)yrinate a,c-diamide
Step 2 of 7: corrinoid adenosyltransferase (EC 2.5.1.17). Genes: Y958_02415 (A0A248JMW9), cobO (Y958_27820, A0A248K1G9)
  2 cob(II)yrinate a,c diamide + reduced [electron-transfer flavoprotein] + 2 ATP = 2 adenosylcob(III)yrinate a,c-diamide + 2 triphosphate + oxidized [electron-transfer flavoprotein] + 3 H(+) [RHEA:11528]
  2 cob(II)alamin + reduced [electron-transfer flavoprotein] + 2 ATP = 2 adenosylcob(III)alamin + 2 triphosphate + oxidized [electron-transfer flavoprotein] + 3 H(+) [RHEA:28671]
Step 5 of 7: adenosylcobinamide-phosphate guanylyltransferase (EC 2.7.7.62); adenosylcobinamide kinase (EC 2.7.1.156). Genes: Y958_27825 (A0A248K1R7)
  adenosylcob(III)inamide phosphate + GTP + H(+) = adenosylcob(III)inamide-GDP + diphosphate [RHEA:22712]
  adenosylcob(III)inamide + GTP = adenosylcob(III)inamide phosphate + GDP + H(+) [RHEA:15765]
  adenosylcob(III)inamide + ATP = adenosylcob(III)inamide phosphate + ADP + H(+) [RHEA:15769]
Step 7 of 7: adenosylcobinamide-GDP ribazoletransferase (EC 2.7.8.26). Genes: cobS (Y958_02165, A0A248JNF5)
  alpha-ribazole 5'-phosphate + adenosylcob(III)inamide-GDP = adenosylcob(III)alamin 5'-phosphate + GMP + H(+) [RHEA:23560]
  alpha-ribazole + adenosylcob(III)inamide-GDP = adenosylcob(III)alamin + GMP + H(+) [RHEA:16049]

Not placed at a step:
Member: threonine-phosphate decarboxylase (EC 4.1.1.81). Genes: Y958_27800 (A0A248K1M6)
  O-phospho-L-threonine + H(+) = (R)-1-aminopropan-2-yl phosphate + CO2 [RHEA:11492]
Other members. Genes: Y958_02150 (A0A248JMM5), cobD (Y958_27805, A0A248K113), cobQ (Y958_27815, A0A248K1J7), cobJ (Y958_29280, A0A248K252), cobH (Y958_29290, A0A248K2Q2), Y958_29275 (A0A248K2T1), Y958_29270 (A0A248K3J6), cobM (Y958_29260, A0A248K3P4), Y958_29285 (A0A248K3Q3)

Pathway: adenosylcobalamin biosynthesis (cofactor biosynthesis) in Nitrospirillum viridazoti CBAmc.
